Type V secretion system in Desulfobacter BMAN-1

Genome GCA_028768525.1 (Thermodesulfobacteriota); 1 of 4 orthologous groups present.

- FhaC, Two-partner (type Vb) secretion system  protein, HlyB/FhaC/ShlB/HecB family (COG2831): HUN04_05890 (WDP89284.1, 576 aa), HUN04_25740 (WDP92943.1, 525 aa)
Not found in this genome: TamB (COG2911), Hia (COG5295), EstA (COG5571)
